Protoheme biosynthesis in Phytohabitans rumicis

Class: Porphyrin-containing compound metabolism. Proteins placed by automatic annotation (unreviewed entries).

Member: coproporphyrin ferrochelatase (EC 4.99.1.9). Genes: hemH (Prum_066190, A0A6V8LFZ1)
  Fe-coproporphyrin III + 2 H(+) = coproporphyrin III + Fe(2+) [RHEA:49572]
